EMBL GEMs Leadbetterella byssophila DSM 17132: Threonine and Lysine Metabolism
Organism: Leadbetterella byssophila DSM 17132
11 reactions and 14 genes.
The model file names no subsystems; reactions are grouped by the subsystem or pathway that their identifiers have in BiGG, VMH, KEGG or MetaCyc, so a group may be only a fragment of its pathway.

- L-Aspartate + ATP ⇌ 4-Phospho-L-aspartate + ADP in the cytosol. Aspartate kinase (EC 2.7.2.4), encoded by WP_013407445.1 or WP_013408798.1.
- L-Aspartate 4-semialdehyde + Nicotinamide adenine dinucleotide phosphate + Phosphate ⇌ 4-Phospho-L-aspartate + H+ + Nicotinamide adenine dinucleotide phosphate - reduced in the cytosol. Aspartate-semialdehyde dehydrogenase (EC 1.2.1.11), encoded by WP_013409355.1.
- L-Allo-threonine + Nicotinamide adenine dinucleotide phosphate ⇌ L-2-Amino-3-oxobutanoate + H+ + Nicotinamide adenine dinucleotide phosphate - reduced in the cytosol. L-allo-threonine dehydrogenase (EC 1.1.1.381), encoded by WP_013410073.1.
- L-Homoserine + Nicotinamide adenine dinucleotide phosphate ⇌ L-Aspartate 4-semialdehyde + H+ + Nicotinamide adenine dinucleotide phosphate - reduced in the cytosol. Homoserine dehydrogenase (NADPH) (EC 1.1.1.3), encoded by WP_013407445.1.
- L-Aspartate 4-semialdehyde + Pyruvate → 2,3-Dihydrodipicolinate + H+ + 2 H2O in the cytosol. Dihydrodipicolinate synthase, encoded by WP_013407094.1 or WP_013407862.1 or WP_013408638.1.
- 2,3-Dihydrodipicolinate + H+ + Nicotinamide adenine dinucleotide phosphate - reduced → Nicotinamide adenine dinucleotide phosphate + 2,3,4,5-Tetrahydrodipicolinate in the cytosol. Dihydrodipicolinate reductase (NADPH) (EC 1.3.1.26), encoded by WP_013407724.1.
- H2O + Succinyl-CoA + 2,3,4,5-Tetrahydrodipicolinate → Coenzyme A + N-Succinyl-2-L-amino-6-oxoheptanedioate in the cytosol. Tetrahydrodipicolinate succinylase (EC 2.3.1.117), encoded by WP_013407708.1 or WP_013407714.1 or WP_013409435.1.
- 2-Oxoglutarate + N-Succinyl-LL-2,6-diaminoheptanedioate ⇌ L-Glutamate + N-Succinyl-2-L-amino-6-oxoheptanedioate in the cytosol. Succinyldiaminopimelate transaminase (EC 2.6.1.17), encoded by WP_013408700.1.
- H2O + N-Succinyl-LL-2,6-diaminoheptanedioate → LL-2,6-Diaminoheptanedioate + Succinate in the cytosol. Succinyl-diaminopimelate desuccinylase (EC 3.5.1.18), no gene assigned.
- LL-2,6-Diaminoheptanedioate ⇌ Meso-2,6-Diaminoheptanedioate in the cytosol. Diaminopimelate epimerase (EC 5.1.1.7), encoded by WP_013410083.1.
- H2O + O-Phospho-L-homoserine → Phosphate + L-Threonine in the cytosol. Threonine synthase (EC 4.2.3.1), encoded by WP_013408658.1.

Genes: WP_013409355.1, WP_013407445.1, WP_013408798.1, WP_013410073.1, WP_013410083.1, WP_013407724.1, WP_013407094.1, WP_013407862.1, WP_013408638.1, WP_013408700.1, WP_013407708.1, WP_013407714.1, WP_013409435.1, WP_013408658.1